Organism: Salix purpurea
Source: PlantRegMap
Method: promoter scan with the factor's binding motif, no further support

Genes with the motif in their promoter (182):
SapurV1A.0001s1390, SapurV1A.0001s2840, SapurV1A.0003s0930, SapurV1A.0004s0230, SapurV1A.0005s0410, SapurV1A.0005s0570, SapurV1A.0007s0110, SapurV1A.0008s0390, SapurV1A.0010s0920, SapurV1A.0014s0690, SapurV1A.0017s0020, SapurV1A.0017s0510, SapurV1A.0017s0520, SapurV1A.0017s0750, SapurV1A.0022s0490, SapurV1A.0023s0070, SapurV1A.0032s0120, SapurV1A.0035s0860, SapurV1A.0039s0410, SapurV1A.0041s0500, SapurV1A.0044s0240, SapurV1A.0044s0650, SapurV1A.0046s0250, SapurV1A.0050s0330, SapurV1A.0050s0480,
SapurV1A.0052s0420, SapurV1A.0055s0140, SapurV1A.0055s0290, SapurV1A.0056s0670, SapurV1A.0059s0450, SapurV1A.0069s0130, SapurV1A.0070s0080, SapurV1A.0073s0230, SapurV1A.0078s0340, SapurV1A.0079s0070, SapurV1A.0082s0250, SapurV1A.0083s0140, SapurV1A.0090s0100, SapurV1A.0095s0260, SapurV1A.0095s0610, SapurV1A.0098s0120, SapurV1A.0099s0180, SapurV1A.0115s0280, SapurV1A.0116s0020, SapurV1A.0117s0140, SapurV1A.0118s0500, SapurV1A.0119s0220, SapurV1A.0120s0360, SapurV1A.0123s0040, SapurV1A.0125s0340,
SapurV1A.0130s0380, SapurV1A.0133s0110, SapurV1A.0138s0020, SapurV1A.0141s0220, SapurV1A.0158s0210, SapurV1A.0158s0420, SapurV1A.0160s0070, SapurV1A.0164s0140, SapurV1A.0172s0110, SapurV1A.0190s0030, SapurV1A.0195s0330, SapurV1A.0211s0080, SapurV1A.0222s0010, SapurV1A.0231s0220, SapurV1A.0233s0260, SapurV1A.0236s0420, SapurV1A.0241s0100, SapurV1A.0246s0080, SapurV1A.0263s0260, SapurV1A.0267s0380, SapurV1A.0269s0140, SapurV1A.0274s0180, SapurV1A.0276s0120, SapurV1A.0287s0290, SapurV1A.0293s0070,
SapurV1A.0293s0080, SapurV1A.0302s0120, SapurV1A.0315s0160, SapurV1A.0338s0170, SapurV1A.0339s0190, SapurV1A.0340s0260, SapurV1A.0346s0040, SapurV1A.0353s0110, SapurV1A.0353s0120, SapurV1A.0357s0140, SapurV1A.0362s0150, SapurV1A.0363s0170, SapurV1A.0379s0150, SapurV1A.0389s0260, SapurV1A.0398s0180, SapurV1A.0399s0050, SapurV1A.0420s0020, SapurV1A.0423s0020, SapurV1A.0430s0290, SapurV1A.0433s0090, SapurV1A.0435s0020, SapurV1A.0441s0270, SapurV1A.0441s0280, SapurV1A.0445s0200, SapurV1A.0489s0080,
SapurV1A.0533s0050, SapurV1A.0533s0180, SapurV1A.0537s0020, SapurV1A.0542s0190, SapurV1A.0550s0280, SapurV1A.0558s0150, SapurV1A.0559s0030, SapurV1A.0561s0110, SapurV1A.0571s0030, SapurV1A.0574s0010, SapurV1A.0577s0290, SapurV1A.0581s0110, SapurV1A.0593s0150, SapurV1A.0612s0200, SapurV1A.0639s0050, SapurV1A.0650s0010, SapurV1A.0664s0080, SapurV1A.0664s0120, SapurV1A.0670s0170, SapurV1A.0714s0020, SapurV1A.0717s0090, SapurV1A.0720s0030, SapurV1A.0739s0060, SapurV1A.0744s0060, SapurV1A.0744s0100,
SapurV1A.0750s0170, SapurV1A.0786s0040, SapurV1A.0790s0010, SapurV1A.0792s0030, SapurV1A.0825s0130, SapurV1A.0837s0050, SapurV1A.0878s0150, SapurV1A.0900s0060, SapurV1A.0910s0070, SapurV1A.0915s0050, SapurV1A.0943s0130, SapurV1A.0947s0090, SapurV1A.0990s0010, SapurV1A.0999s0100, SapurV1A.1007s0040, SapurV1A.1023s0090, SapurV1A.1064s0060, SapurV1A.1083s0080, SapurV1A.1122s0030, SapurV1A.1130s0090, SapurV1A.1155s0020, SapurV1A.1165s0020, SapurV1A.1186s0060, SapurV1A.1331s0050, SapurV1A.1383s0120,
SapurV1A.1388s0100, SapurV1A.1505s0010, SapurV1A.1535s0030, SapurV1A.1598s0020, SapurV1A.1603s0080, SapurV1A.1619s0010, SapurV1A.1623s0030, SapurV1A.1667s0020, SapurV1A.1729s0060, SapurV1A.1729s0080, SapurV1A.1771s0020, SapurV1A.1820s0020, SapurV1A.2111s0010, SapurV1A.2524s0010, SapurV1A.2629s0040, SapurV1A.2633s0010, SapurV1A.2696s0010, SapurV1A.2719s0010, SapurV1A.2841s0040, SapurV1A.2866s0010, SapurV1A.2919s0010, SapurV1A.2971s0010, SapurV1A.3182s0010, SapurV1A.3303s0020, SapurV1A.3693s0020,
SapurV1A.3789s0010, SapurV1A.4741s0020, SapurV1A.4928s0010, SapurV1A.5084s0010, SapurV1A.5286s0010, SapurV1A.5631s0010, SapurV1A.6860s0010

Regulon: SapurV1A.1601s0030 targets
